Organism: Medicago truncatula
Source: MapMan bin assignment (PLAZA 5.0)

Genes assigned to this bin (1):
- Medtr5g027960

MapMan bin: Protein homeostasis > ubiquitin-proteasome system > 26S proteasome > 19S regulatory particle > non-ATPase components > regulatory component RPN9
Identifier: 19.2.5.2.2.8
Parent bin: Protein homeostasis > ubiquitin-proteasome system > 26S proteasome > 19S regulatory particle > non-ATPase components
